# LOC104107189 targets

Organism: Nicotiana tomentosiformis
Source: PlantRegMap

Genes with the motif in their promoter (1238):
LOC104100418, LOC104091658, LOC104100553, LOC104120481, LOC104104498, LOC104119803, LOC104094234, LOC104085954, LOC104089347, LOC104104638, LOC104105046, LOC104105816, LOC104113153, LOC104118417, LOC104090964, LOC104092832, LOC104116042, LOC104098063, LOC104114090, LOC104113313, LOC104115876, LOC104090045, LOC104115339, LOC104103637, LOC104103281,
LOC104119752, LOC104102824, LOC104094228, LOC104114968, LOC104116744, LOC104104333, LOC104090525, LOC104085301, LOC104117556, LOC104114666, LOC104114620, LOC104103296, LOC104115050, LOC104115317, LOC104109475, LOC104091811, LOC104085320, LOC104114406, LOC104101667, LOC104096715, LOC104102706, LOC104104819, LOC104088898, LOC104088395, LOC104116927,
LOC104119298, LOC104090678, LOC104109823, LOC104115225, LOC104103273, LOC104114653, LOC104112500, LOC104111094, LOC104084863, LOC104107558, LOC104100196, LOC104110034, LOC104107691, LOC104111207, LOC104107028, LOC104116527, TRNAI-AAU, LOC104087003, LOC104114499, LOC104092203, LOC104086700, LOC104105766, LOC104119069, LOC104093056, LOC104089036,
LOC104085640, LOC104116971, LOC104101937, LOC104115219, LOC104118867, LOC104115194, LOC104086186, LOC104115651, LOC104118775, LOC104087385, LOC104106647, LOC104101519, LOC104120692, LOC104117726, LOC104102933, LOC104100757, LOC104121353, LOC104092116, LOC104101514, LOC104107137, LOC104120983, LOC104104722, LOC104113684, LOC104094752, LOC104104162,
LOC104092865, LOC104104681, LOC104097118, LOC104092699, LOC104087334, LOC104092190, LOC104109618, LOC104092910, LOC104102850, LOC104119213, LOC104117854, LOC104117139, LOC104111198, LOC104092114, LOC104120925, LOC104107381, LOC104087398, LOC104094834, LOC104114774, LOC104112137, LOC104102461, LOC104101443, LOC104104593, LOC104091768, LOC104099442,
LOC104117263, LOC104107679, LOC104104102, LOC104089117, NitoCp084, LOC104094859, LOC104090292, LOC104092154, LOC104097897, LOC104099802, LOC104109144, LOC104088723, LOC104107656, LOC104104436, LOC104086983, LOC104120210, LOC104101927, LOC104101205, LOC104107536, LOC104117949, LOC104104336, LOC104105623, LOC104104600, LOC104089094, LOC104113842,
LOC104087473, LOC104090727, LOC104090904, LOC104087662, LOC104090159, LOC104091800, LOC104092462, LOC104089030, LOC104097792, LOC104116063, LOC104090564, LOC104086095, LOC104120702, LOC104097963, LOC104085574, LOC104114305, LOC104115988, LOC104120390, LOC104106056, LOC104094117, LOC104095460, LOC104114011, LOC104086625, LOC104108106, LOC104085087,
LOC104111254, LOC104115685, LOC104114312, LOC104099459, LOC104110364, LOC104115392, LOC104097826, LOC104108890, LOC104109737, LOC104118331, LOC104087372, LOC104113979, LOC104092779, LOC104111132, LOC104089056, LOC104093865, LOC104101527, LOC104105408, LOC104111372, LOC104102425, LOC104096220, LOC104109330, LOC104114236, LOC104113172, LOC104103445,
LOC104097212, LOC104105850, LOC104117478, LOC104102078, LOC104087464, LOC104112876, LOC104100361, LOC104087467, LOC104110945, LOC104098460, LOC104097201, LOC104101374, LOC104119500, LOC104114362, LOC104093102, LOC104086589, LOC104116468, LOC104107990, LOC104111962, LOC104107173, LOC104118865, LOC104098913, LOC104100073, LOC104094332, LOC104106900,
LOC104110538, LOC104114747, LOC104091651, LOC104089052, LOC104094164, LOC104117776, LOC104089225, LOC104116872, LOC104090236, LOC104111253, LOC104093207, LOC104085648, LOC104092225, LOC104106996, LOC104119899, LOC104117428, LOC104103794, LOC104096849, LOC104103908, LOC104092514, LOC104118698, LOC104101819, LOC104089021, LOC104103233, LOC104094755,
LOC104103696, LOC104088574, LOC104087870, LOC104118235, LOC104087926, LOC104099712, LOC104121094, LOC104106497, LOC104119912, LOC104121551, LOC104086799, LOC104089371, LOC104107602, LOC104115914, LOC104117557, LOC104118745, LOC104097741, LOC104119390, LOC104100007, LOC104094769, LOC104110059, LOC104104770, LOC104102175, LOC104087045, LOC104105468,
LOC104098379, LOC104088147, LOC104106669, LOC104084791, LOC104089272, LOC104121563, LOC104113156, LOC104107854, LOC104109162, LOC104113723, LOC104121444, LOC104089090, LOC104102168, LOC104116077, LOC104099408, LOC104097921, LOC104086125, LOC104096934, LOC104088322, LOC104092320, LOC104098687, LOC104116704, LOC104085413, LOC104110843, LOC104107479,
LOC104103215, LOC104094273, LOC104120621, LOC104103322, LOC104112374, LOC104101909, LOC104121078, LOC104093006, LOC104085849, LOC104110429, LOC104086066, LOC104095336, LOC104111813, LOC104120547, LOC104117897, LOC104098309, LOC104118587, LOC104104975, LOC104100763, LOC104110319, LOC104088566, LOC104099094, LOC104113580, LOC104114925, LOC104087622,
LOC104087461, LOC104105471, LOC104119194, LOC104112717, LOC104107681, LOC104096019, LOC104116945, LOC104098855, LOC104112801, LOC104110060, LOC104097246, LOC104102650, LOC104107264, LOC104103189, LOC104110273, LOC104112045, LOC104112715, LOC104104017, LOC104109105, LOC104105182, LOC104118974, LOC104121296, LOC104090880, LOC104106230, LOC104087400,
rrn4.5, LOC104091148, LOC104102877, rrn16, LOC104102742, LOC104084984, LOC104119030, LOC104100530, LOC104085835, LOC104091721, LOC104091826, LOC104097485, LOC104110940, LOC104091231, LOC104121239, LOC104085404, LOC104093417, LOC104109553, LOC104112731, LOC104118539, LOC104116726, TRNAV-AAC, LOC104087043, LOC104096393, LOC104105266,
LOC104107261, LOC104116519, LOC104097229, LOC104108531, LOC104106993, LOC104113484, LOC104112811, LOC104111481, LOC104092383, LOC104097309, LOC104107980, LOC104096790, LOC104119351, LOC104104158, LOC104090756, LOC104107667, LOC104109141, LOC104107684, LOC104112447, LOC104110610, LOC104094014, LOC104091675, LOC104121622, LOC104096577, LOC104087825,
LOC104094857, LOC104097053, LOC104086937, LOC104090652, LOC104087681, LOC104119528, LOC104104385, LOC104091201, LOC104086679, LOC104091054, LOC104091491, LOC104094006, LOC104110803, LOC104105848, LOC104085994, LOC104109283, LOC104091380, LOC104113936, LOC104095471, LOC104094223, LOC104118806, LOC104118258, LOC104103905, LOC104096643, LOC104093167,
LOC104106822, LOC104094045, LOC104101112, LOC104089708, LOC104118753, LOC104097209, LOC104119301, LOC104086577, LOC104092566, LOC104087124, LOC104114214, LOC104100342, LOC104106659, LOC104088758, LOC104084575, LOC104097386, LOC104120393, LOC104109027, LOC104117052, LOC104110464, LOC104099525, LOC104105362, LOC104109532, LOC104088860, LOC104106904,
LOC104089164, LOC104094367, LOC104091506, LOC104115961, LOC104093428, LOC104095929, LOC104104028, LOC104084643, LOC104103063, LOC104106491, LOC104097834, LOC104117467, LOC104103251, LOC104099818, LOC104103087, LOC104112041, LOC104117950, LOC104090143, LOC104094555, LOC104095880, LOC104104445, LOC104094274, LOC104089939, LOC104086163, LOC104085953,
LOC104114199, LOC104106477, LOC104117177, LOC104117093, LOC104090702, LOC104096713, LOC104094691, LOC104109035, LOC104106386, LOC104121156, LOC104120169, LOC104107861, LOC104113363, LOC104116951, LOC104112249, LOC104120109, LOC104120644, LOC104094788, LOC104097294, LOC104105029, LOC104107869, LOC104097394, LOC104115763, LOC104097685, LOC104109116,
LOC104113798, LOC104084925, LOC104089654, LOC104109336, LOC104105309, LOC104104765, LOC104087065, LOC104100005, LOC104085618, LOC104097979, LOC104109902, LOC104115829, LOC104114468, LOC104097532, LOC104085527, LOC104097878, LOC104099748, LOC104109082, LOC104112129, LOC104095991, LOC104108406, LOC104100200, LOC104117360, LOC104112514, LOC104115198,
LOC104112856, LOC104111574, LOC104087294, LOC104086146, LOC104110312, LOC104087251, LOC104109400, LOC104089759, LOC104108951, LOC104120862, LOC104090881, LOC104100886, LOC104084884, LOC104120101, LOC104116103, LOC104085703, LOC104098911, LOC104104611, LOC104091189, LOC104119327, LOC104112116, LOC104086923, LOC104119767, LOC104118638, LOC104088545,
LOC104096675, LOC104117670, LOC104106418, LOC104086387, LOC104104849, LOC104104467, LOC104097260, LOC104111925, LOC104091253, LOC104120271, LOC104093600, LOC104115430, LOC104093257, LOC104095494, LOC104109813, LOC104099588, LOC104098163, LOC104101454, LOC104087284, LOC104093642, LOC104111078, LOC104099760, LOC104085594, LOC104098689, LOC104091147,
LOC104117689, LOC104103917, LOC104118990, LOC104121495, LOC104111174, LOC104115366, LOC104090308, LOC104086816, LOC104116281, LOC104090635, LOC104112377, LOC104091987, LOC104097372, LOC104084820, LOC104115911, LOC104088715, LOC104097113, LOC104091933, LOC104090522, LOC104102192, LOC104089022, LOC104089838, LOC104103176, LOC104095374, LOC104100968,
LOC104097399, LOC104115638, LOC104107306, LOC104118528, LOC104113790, LOC104100941, LOC104116122, LOC104115056, LOC104118029, LOC104089185, LOC104103712, LOC104105195, LOC104094547, LOC104114450, LOC104096502, LOC104107877, LOC104119627, LOC104121585, LOC104089437, LOC104106266, LOC104088910, LOC104087283, LOC104097794, LOC104104651, LOC104115546,
LOC104090983, LOC104087133, LOC104121074, LOC104108892, LOC104092725, LOC104106574, LOC104097052, LOC104087898, LOC104111991, LOC104091855, LOC104102758, LOC104112017, LOC104117079, LOC104105777, LOC104095861, LOC104089797, LOC104116907, LOC104117188, LOC104120287, LOC104084451, LOC104089868, LOC104121223, LOC104098983, LOC104117301, LOC104114816,
LOC104114351, LOC104108912, LOC104101424, LOC104119061, LOC104104159, LOC104102098, LOC104110310, LOC104102257, LOC104090759, LOC104109058, LOC104096589, LOC104096215, LOC104102865, LOC104086993, LOC104086135, LOC104113511, LOC104114162, LOC104088379, LOC104110247, LOC104093418, LOC104116911, LOC104102835, LOC104104278, LOC104104168, LOC104119777,
LOC104108003, LOC104114645, LOC104088164, LOC104089348, LOC104119683, LOC104106605, LOC104086241, LOC104088550, LOC104110489, LOC104109471, LOC104108066, LOC104101133, LOC104099392, LOC104089374, LOC104114792, LOC104098788, LOC104114117, TRNAA-UGC, LOC104095910, LOC104119046, LOC104114572, LOC104104642, LOC104106361, LOC104120419, LOC104109219,
LOC104116814, LOC104107557, LOC104103844, LOC104086886, LOC104109079, LOC104091877, LOC104115002, LOC104090089, LOC104102956, LOC104102187, LOC104119325, LOC104116423, LOC104116994, LOC104112948, LOC104120676, LOC104090914, LOC104099547, LOC104110316, LOC104112038, LOC104108688, LOC104088410, LOC104087715, LOC104104290, LOC104120327, LOC104088558,
LOC104115828, LOC104109650, LOC104106849, LOC104121244, LOC104120202, LOC104098057, LOC104087108, LOC104092113, LOC104095691, LOC104102886, LOC104090555, LOC104114062, LOC104099457, LOC104099108, LOC104110647, LOC104111093, LOC104104494, LOC104101959, LOC104119299, LOC104100088, LOC104091489, LOC104103418, LOC104095544, LOC104120469, LOC104085749,
LOC104088896, LOC104104976, LOC104089255, LOC104090827, LOC104092101, LOC104105748, LOC104109561, LOC104110304, LOC104093568, LOC104112475, LOC104088653, LOC104117397, LOC104088429, LOC104118079, LOC104099892, LOC104092715, LOC104098296, LOC104098086, LOC104086895, LOC104084940, LOC104110119, LOC104100038, LOC104111895, LOC104090318, LOC104106560,
LOC104120898, LOC104102772, LOC104096525, LOC104085518, LOC104091140, LOC104102077, LOC104121422, LOC104103671, LOC104120380, LOC104106786, LOC104118028, LOC104094108, LOC104102919, LOC104109305, LOC104086838, LOC104090955, LOC104109519, LOC104112549, LOC104100654, LOC104087766, TRNAS-AGA, LOC104114743, LOC104105135, LOC104109686, LOC104107624,
LOC104120285, LOC104087406, LOC104107686, LOC104111599, TRNAE-UUC, NitoCp105, LOC104117893, LOC104084933, LOC104109455, LOC104120120, LOC104105484, LOC104088133, LOC104095201, LOC104117522, LOC104105048, LOC104120140, LOC104121336, LOC104111190, LOC104099716, LOC104114092, LOC104086349, LOC104085442, LOC104119331, LOC104093834, LOC104092953,
LOC104094644, LOC104115718, LOC104107095, LOC104106271, LOC104093134, LOC104093240, LOC104111105, LOC104116145, LOC104105357, LOC104102447, LOC104084849, LOC104117439, LOC104096878, LOC104111587, LOC104091927, LOC104095806, LOC104100042, LOC104120815, LOC104106021, LOC104087025, LOC104090083, LOC104116483, LOC104114373, LOC104091425, LOC104085772,
LOC104092195, LOC104096397, LOC104108747, LOC104093819, LOC104094413, LOC104110729, LOC104086587, LOC104104014, LOC104120617, LOC104110366, LOC104094075, LOC104098771, LOC104111872, LOC104092196, LOC104099727, LOC104098428, LOC104109435, LOC104116316, LOC104089081, LOC104114359, LOC104118405, LOC104086047, LOC104106329, LOC104097361, LOC104090630,
LOC104106325, LOC104097302, LOC104113595, LOC104099906, LOC104093889, LOC104117148, LOC104089381, LOC104099400, LOC104087241, LOC104121680, LOC104088633, LOC104106223, LOC104118251, LOC104106963, LOC104099277, LOC104121559, LOC104105000, LOC104088390, LOC104101500, LOC104097170, LOC104084958, LOC104114225, LOC104101960, TRNAL-UAG, LOC104120421,
LOC104088539, LOC104097870, LOC104100436, LOC104095482, LOC104098444, LOC104109122, LOC104097136, LOC104115796, LOC104102060, LOC104107463, LOC104090843, LOC104097647, LOC104089610, LOC104117620, LOC104113697, LOC104119554, LOC104121314, LOC104104018, LOC104120467, LOC104105344, LOC104099183, LOC104113739, LOC104108720, LOC104119920, LOC104111146,
LOC104118798, LOC104099622, LOC104118245, LOC104112061, LOC104086293, LOC104113039, LOC104108060, LOC104114863, LOC104105647, LOC104103267, LOC104108124, LOC104088194, LOC104101331, LOC104115041, LOC104118688, LOC104105028, LOC104088182, LOC104114288, LOC104094124, TRNAQ-UUG, LOC104099444, LOC104120214, LOC104100727, LOC104087266, LOC104108693,
LOC104120437, LOC104095994, LOC104099943, LOC104101552, LOC104102614, LOC104097342, LOC104111139, LOC104119948, LOC104118853, LOC104103826, LOC104103049, LOC104088505, LOC104099062, LOC104116636, LOC104108618, LOC104100328, LOC104108185, LOC104103064, LOC104108668, LOC104095028, LOC104100354, LOC104087139, LOC104087233, LOC104086744, LOC104092563,
LOC104097010, LOC104084848, LOC104112817, LOC104112248, LOC104104957, LOC104102379, LOC104118961, LOC104108254, LOC104112773, LOC104115407, LOC104104902, LOC104116233, LOC104091959, LOC104105585, LOC104088683, LOC104121061, LOC104118739, LOC104097812, LOC104092713, LOC104097142, LOC104094978, LOC104118402, LOC104115686, LOC104090091, LOC104102085,
LOC104116715, LOC104112573, LOC104100449, LOC104115678, LOC104086072, LOC104113154, LOC104100457, LOC104084756, LOC104112316, LOC104094487, LOC104098033, LOC104102307, TRNAK-UUU, LOC104088731, LOC104092417, LOC104096229, LOC104099475, LOC104088710, LOC104090923, LOC104106100, LOC104105859, LOC104101047, LOC104087275, LOC104121161, LOC104089476,
LOC104094703, LOC104108835, LOC104096446, LOC104111281, LOC104103690, LOC104090314, LOC104104740, LOC104092292, LOC104097105, LOC104112401, LOC104100772, LOC104112792, LOC104095509, LOC104106341, LOC104090866, LOC104106850, LOC104094674, LOC104111922, LOC104100815, LOC104099679, LOC104087924, LOC104102519, LOC104105622, LOC104089504, LOC104120028,
LOC104108523, LOC104087557, LOC104101955, LOC104099059, TRNAG-UCC, LOC104107308, LOC104096070, LOC104101668, LOC104110271, LOC104114996, LOC104101591, LOC104086373, LOC104104147, LOC104120425, trnI, LOC104101697, LOC104105375, LOC104121351, LOC104113839, LOC104097327, LOC104101185, LOC104105073, LOC104097194, LOC104088897, LOC104094308,
LOC104090287, LOC104096738, LOC104119518, LOC104102868, LOC104112101, LOC104096400, LOC104099237, LOC104084511, LOC104103791, LOC104097961, LOC104110543, LOC104107984, LOC104090748, LOC104120997, LOC104119277, LOC104096463, LOC104107758, LOC104115549, LOC104101083, LOC104110856, LOC104107925, LOC104096545, LOC104111303, LOC104100767, LOC104102383,
LOC104111200, LOC104106201, LOC104103440, LOC104086870, LOC104117389, LOC104120633, LOC104095547, LOC104091463, LOC104120881, LOC104110294, LOC104092137, LOC104096280, LOC104119142, LOC104107772, LOC104088315, LOC104084811, LOC104100729, LOC104113090, LOC104099402, LOC104102982, LOC104097373, LOC104097486, LOC104111624, LOC104089921, LOC104099998,
LOC104118401, LOC104088963, LOC104101399, LOC104105917, LOC104088786, LOC104121054, LOC104107326, LOC104116334, LOC104086232, LOC104121265, LOC104117000, LOC104117464, LOC104097068, LOC104120062, LOC104097033, LOC104104318, LOC104088519, LOC104103517, LOC104108899, LOC104091249, LOC104115114, LOC104117877, LOC104119692, LOC104087343, LOC104120977,
LOC104094047, LOC104085108, LOC104112495, LOC104117890, LOC104090691, LOC104093997, LOC104118292, LOC104117078, LOC104112769, LOC104120369, LOC104097265, LOC104101258, LOC104109128, LOC104096130, LOC104091308, LOC104103785, LOC104095947, LOC104100315, LOC104095130, LOC104108843, LOC104104823, LOC104113851, LOC104085766, LOC104102250, LOC104095322,
LOC104093756, LOC104110399, LOC104110868, LOC104099693, LOC104090482, LOC104105299, LOC104090320, LOC104116134, LOC104103864, LOC104085461, LOC104095132, LOC104120542, LOC104085043, LOC104098943, LOC104118127, LOC104120300, LOC104106028, LOC104087788, LOC104116322, LOC104118105, LOC104120870, LOC104120971, LOC104086212, LOC104091879, LOC104118689,
LOC104104356, LOC104116315, LOC104116579, LOC104091962, LOC104119262, LOC104117119, psbC, LOC104091399, LOC104100471, LOC104092142, LOC104095444, LOC104121631, LOC104096426, LOC104085324, LOC104115521, LOC104105840, LOC104101380, LOC104089989, LOC104091592, LOC104091653, LOC104091393, LOC104109392, LOC104114887, LOC104101734, LOC104103426,
LOC104106625, LOC104097514, LOC104090442, LOC104087340, LOC104102121, LOC104114535, LOC104119854, LOC104092657, LOC104100625, LOC104117824, LOC104104058, LOC104112611, LOC104112593
